Organism: Zalophus californianus. Proteins placed by automatic annotation (unreviewed entries).

Sub-pathway: D-glyceraldehyde 3-phosphate and acetaldehyde from 2-deoxy-alpha-D-ribose 1-phosphate
Step 2 of 2: deoxyribose-phosphate aldolase (EC 4.1.2.4). Genes: DERA (A0A6J2D592)
  2-deoxy-D-ribose 5-phosphate = D-glyceraldehyde 3-phosphate + acetaldehyde [RHEA:12821]

Pathway: 2-deoxy-D-ribose 1-phosphate degradation (carbohydrate degradation) in Zalophus californianus.
